Lysine metabolism in Desulfacinum hydrothermale DSM 13146
Subsystem of EMBL GEMs Desulfacinum hydrothermale DSM 13146, a genome-scale metabolic model of Desulfacinum hydrothermale DSM 13146. It holds 5 reactions and 4 genes.
The model file names no subsystems; reactions are grouped by the subsystem or pathway that their identifiers have in BiGG, VMH, KEGG or MetaCyc, so a group may be only a fragment of its pathway.

1. Lysine oxygenase (LYSMO), EC 1.13.12.2
   L-Lysine + O2 -> CO2 + H+ + H2O + 5-Aminopentanamide  (cytosol)

2. APENTAMAH, EC 3.5.1.30
   H2O + 5-Aminopentanamide -> 5-Aminopentanoate + Ammonia  (cytosol)
   Genes: WP_084057033.1

3. 5-aminopentanoate:2-oxoglutarate aminotransferase (APTNAT), EC 2.6.1.48
   2-Oxoglutarate + 5-Aminopentanoate <-> L-Glutamate + 5-Oxopentanoate  (cytosol)

4. Glutarate-semialdehyde:NAD+ oxidoreductase (OXPTNDH), EC 1.2.1.20
   H2O + NAD+ + 5-Oxopentanoate -> 2 H+ + NADH + Glutarate  (cytosol)
   Genes: WP_084055633.1 or WP_084057844.1

5. Glutaryl-CoA synthetase (GLCOAS), EC 6.2.1.6
   ATP + CoA + Glutarate -> ADP + Phosphate + Glutaryl-CoA  (cytosol)
   Genes: WP_084058452.1